Pathway: Alanine, aspartate and glutamate metabolism - Hafnia paralvei
KEGG pathway hpar00250
Organism: Hafnia paralvei (Prokaryotes > Bacteria > Enterobacteria > Hafnia)
Derived from the reference map by orthology, which does not show that the pathway is active here.
Class: Metabolism > Amino acid metabolism

GABA (gamma-Aminobutyrate) shunt (module M00027, complete in this genome):
Step 1: L-Glutamate => 4-Aminobutanoate. L-Glutamate <=> 4-Aminobutanoate + CO2 (R00261, EC 4.1.1.15). Catalysed by glutamate decarboxylase: AL518_05685.
Step 2: 4-Aminobutanoate <=> Succinate semialdehyde. 4-Aminobutanoate + 2-Oxoglutarate <=> Succinate semialdehyde + L-Glutamate (R01648, EC 2.6.1.19). Catalysed by 4-aminobutyrate aminotransferase / (S)-3-amino-2-methylpropionate transaminase / 5-aminovalerate transaminase: AL518_08045, gabT (AL518_18035).
Step 3: Succinate semialdehyde => Succinate. Succinate semialdehyde + NAD+ + H2O <=> Succinate + NADH + H+ (R00713, EC 1.2.1.16). Catalysed by succinate-semialdehyde dehydrogenase / glutarate-semialdehyde dehydrogenase: AL518_08040, AL518_19460, AL518_09720, AL518_07510. Alternatively: Succinate semialdehyde + NADP+ + H2O <=> Succinate + NADPH + H+ (R00714, EC 1.2.1.16, 1.2.1.79). Catalysed by succinate-semialdehyde dehydrogenase / glutarate-semialdehyde dehydrogenase: AL518_08040, AL518_19460, AL518_09720, AL518_07510.

Further reactions:
* L-Glutamate <=> Ammonia + 2-Oxoglutarate. L-Glutamate + NADP+ + H2O <=> 2-Oxoglutarate + Ammonia + NADPH + H+ (R00248, EC 1.4.1.13, 1.4.1.4). Catalysed by glutamate dehydrogenase (NADP+): AL518_05725; glutamate synthase (NADPH) large chain: AL518_07765; glutamate synthase (NADPH) small chain: AL518_07760.
* L-Glutamine + 2-Oxoglutarate => L-Glutamate. 2 L-Glutamate + NADP+ <=> L-Glutamine + 2-Oxoglutarate + NADPH + H+ (R00114, EC 1.4.1.13). Catalysed by glutamate synthase (NADPH) large chain: AL518_07765; glutamate synthase (NADPH) small chain: AL518_07760.
* L-Glutamate => L-Glutamine. ATP + L-Glutamate + Ammonia <=> ADP + Orthophosphate + L-Glutamine (R00253, EC 6.3.1.2). Catalysed by glutamine synthetase: glnA (AL518_05340).
* L-Glutamine => Ammonia + L-Glutamate. L-Glutamine + H2O <=> L-Glutamate + Ammonia (R00256, EC 3.5.1.2, 6.3.5.5). Catalysed by glutaminase: AL518_02805, AL518_05695; carbamoyl-phosphate synthase large subunit: carB (AL518_08175); carbamoyl-phosphate synthase small subunit: AL518_08170.
* L-Glutamine => Carbamoyl phosphate. 2 ATP + L-Glutamine + HCO3- + H2O <=> 2 ADP + Orthophosphate + L-Glutamate + Carbamoyl phosphate (R00575, EC 6.3.5.5). Catalysed by carbamoyl-phosphate synthase large subunit: carB; carbamoyl-phosphate synthase small subunit: AL518_08170.
* L-Glutamine => D-Glucosamine 6-phosphate. L-Glutamine + D-Fructose 6-phosphate <=> L-Glutamate + D-Glucosamine 6-phosphate (R00768, EC 2.6.1.16). Catalysed by glutamine---fructose-6-phosphate transaminase (isomerizing): glmS (AL518_04750).
* L-Glutamine => 5-Phosphoribosylamine. 5-Phosphoribosylamine + Diphosphate + L-Glutamate <=> L-Glutamine + 5-Phospho-alpha-D-ribose 1-diphosphate + H2O (R01072, EC 2.4.2.14). Catalysed by amidophosphoribosyltransferase: AL518_11340.
* (S)-1-Pyrroline-5-carboxylate <=> L-Glutamate. (S)-1-Pyrroline-5-carboxylate + NAD+ + 2 H2O <=> L-Glutamate + NADH + H+ (R00707, EC 1.2.1.88). Catalysed by RHH-type transcriptional regulator, proline utilization regulon repressor / proline dehydrogenase / delta 1-pyrroline-5-carboxylate dehydrogenase: putA (AL518_13015).
* (S)-1-Pyrroline-5-carboxylate <=> L-Glutamate. (S)-1-Pyrroline-5-carboxylate + NADP+ + 2 H2O <=> L-Glutamate + NADPH + H+ (R00708, EC 1.2.1.88). Catalysed by RHH-type transcriptional regulator, proline utilization regulon repressor / proline dehydrogenase / delta 1-pyrroline-5-carboxylate dehydrogenase: putA.
* L-Alanine <=> Pyruvate. L-Alanine + 2-Oxoglutarate <=> Pyruvate + L-Glutamate (R00258, EC 2.6.1.2). Catalysed by alanine-synthesizing transaminase: AL518_11470.
* L-Aspartate <=> Oxaloacetate. L-Aspartate + 2-Oxoglutarate <=> Oxaloacetate + L-Glutamate (R00355, EC 2.6.1.1). Catalysed by aspartate aminotransferase: AL518_17275.
* L-Aspartate => Oxaloacetate. L-Aspartate + H2O + Oxygen <=> Oxaloacetate + Ammonia + Hydrogen peroxide (R00357, EC 1.4.3.16). Catalysed by L-aspartate oxidase: AL518_19750.
* L-Aspartate => L-Asparagine. ATP + L-Aspartate + Ammonia <=> AMP + Diphosphate + L-Asparagine (R00483, EC 6.3.1.1). Catalysed by aspartate--ammonia ligase: AL518_04825.
* L-Asparagine => L-Aspartate. L-Asparagine + H2O <=> L-Aspartate + Ammonia (R00485, EC 3.5.1.1). Catalysed by L-asparaginase: AL518_17420, AL518_13465.
* L-Aspartate => Fumarate. L-Aspartate <=> Fumarate + Ammonia (R00490, EC 4.3.1.1). Catalysed by aspartate ammonia-lyase: aspA (AL518_02555).
* L-Aspartate <=> D-Aspartate (R00491, EC 5.1.1.13). Catalysed by aspartate racemase: AL518_11210.
* L-Aspartate <=> L-Asparagine. ATP + L-Aspartate + L-Glutamine + H2O <=> AMP + Diphosphate + L-Asparagine + L-Glutamate (R00578, EC 6.3.5.4). Catalysed by asparagine synthase (glutamine-hydrolysing): asnB (AL518_19025).
* L-Aspartate => N6-(1,2-Dicarboxyethyl)-AMP. GTP + IMP + L-Aspartate <=> GDP + Orthophosphate + N6-(1,2-Dicarboxyethyl)-AMP (R01135, EC 6.3.4.4). Catalysed by adenylosuccinate synthase: AL518_02250.
* N6-(1,2-Dicarboxyethyl)-AMP => Fumarate. N6-(1,2-Dicarboxyethyl)-AMP <=> Fumarate + AMP (R01083, EC 4.3.2.2). Catalysed by adenylosuccinate lyase: AL518_15675.
* L-Aspartate => N-Carbamoyl-L-aspartate. Carbamoyl phosphate + L-Aspartate <=> Orthophosphate + N-Carbamoyl-L-aspartate (R01397, EC 2.1.3.2). Catalysed by aspartate carbamoyltransferase catalytic subunit: AL518_06880; aspartate carbamoyltransferase regulatory subunit: AL518_06885.
* L-Aspartate => N-(L-Arginino)succinate. ATP + L-Citrulline + L-Aspartate <=> AMP + Diphosphate + N-(L-Arginino)succinate (R01954, EC 6.3.4.5). Catalysed by argininosuccinate synthase: AL518_04095.
* N-(L-Arginino)succinate => Fumarate. N-(L-Arginino)succinate <=> Fumarate + L-Arginine (R01086, EC 4.3.2.1). Catalysed by argininosuccinate lyase: AL518_04090.

Compounds on the reference map, across all species:
Ammonia; Pyruvate; L-Glutamate; 2-Oxoglutarate; Oxaloacetate; L-Alanine; Succinate; L-Aspartate; L-Glutamine; Fumarate; L-Asparagine; Citrate; Carbamoyl phosphate; Succinate semialdehyde; 4-Aminobutanoate; D-Glucosamine 6-phosphate; D-Aspartate; N-Carbamoyl-L-aspartate; 2-Oxoglutaramate; N-Acetyl-L-aspartate; 2-Oxosuccinamate; 5-Phosphoribosylamine; N-(L-Arginino)succinate; N6-(1,2-Dicarboxyethyl)-AMP; (S)-1-Pyrroline-5-carboxylate; N-Acetylaspartylglutamate; beta-Citryl-L-glutamate; N-Acetylaspartylglutamylglutamate

Modules complete in this genome:
* GABA (gamma-Aminobutyrate) shunt (M00027)

Related pathways:
* Glycolysis / Gluconeogenesis; Citrate cycle (TCA cycle); Arginine biosynthesis; Purine metabolism; Pyrimidine metabolism; Glycine, serine and threonine metabolism; Monobactam biosynthesis; Lysine biosynthesis; Arginine and proline metabolism; Histidine metabolism; beta-Alanine metabolism; Cyanoamino acid metabolism; D-Amino acid metabolism; Glutathione metabolism; Amino sugar and nucleotide sugar metabolism; Pyruvate metabolism; Glyoxylate and dicarboxylate metabolism; Butanoate metabolism; C5-Branched dibasic acid metabolism; Nicotinate and nicotinamide metabolism; Pantothenate and CoA biosynthesis; Porphyrin metabolism; Nitrogen metabolism
